zeaxanthin biosynthesis

Organism: Zea mays
Source: CornCyc table of 20230103 (computationally predicted pathway/genome database)

Reaction steps:
1. β-carotene + dioxygen + 2 reduced ferredoxin [iron-sulfur] cluster + 2 H+ => β-cryptoxanthin + H2O + 2 oxidized ferredoxin [iron-sulfur] cluster (EC 1.14.99.-; RXN-8025)
   enzyme: enzyme, encoded by Zm00001eb073250, Zm00001eb207240, Zm00001eb286830, Zm00001eb403700, Zm00001eb428470
2. β-cryptoxanthin + dioxygen + 2 reduced ferredoxin [iron-sulfur] cluster + 2 H+ => zeaxanthin + H2O + 2 oxidized ferredoxin [iron-sulfur] cluster (EC 1.14.99.-; RXN-8026)
   enzyme: enzyme, encoded by Zm00001eb073250, Zm00001eb207240, Zm00001eb286830, Zm00001eb403700, Zm00001eb428470

Genes (5): Zm00001eb073250, Zm00001eb207240, Zm00001eb286830, Zm00001eb403700, Zm00001eb428470

Identifier: PWY-5944
Pathway class: C40 Carotenoid Biosynthesis
Part of: superpathway of carotenoid biosynthesis in plants
Linked pathways: β-carotene -> β-carotene biosynthesis
Evidence in the reference record: computational

Summary (from the reference record of this pathway):
General information: Carotenoids with cyclic ends are integral constituents of plants, algae and cyanobacteria photosynthetic reaction centers. Animals, including humans, cannot synthesize carotenoids, although they are an essential source of retinoids and vitamin A. These isoprenoids pigments are lipid-soluble and are involved in a variety of functions including: protection against photooxidative stress through energy-dissipation of excess light absorbed by the antenna pigments; light-harvest for photosynthesis; the prominent lutein, as well as zeaxanthin, are involved in the reduction of cataract and macular degeneration; others are exploited as coloring agents in flowers and fruits to attract pollinators (and in industry as food colorant) and agents of seed dispersal; finally they are precursors for the plant growth hormone abscisic acid and vitamin A (for a succinct review of the applications of carotenoids, see [PMID 15012246]). Carotenoids are C40 isoprenoids which consist of eight isoprene units and can be divided in two major groups: carotene and xanthophylls. Carotenes are linear or cyclized hydrocarbons such as lycopene, α-carotene and β-carotene. Xanthophylls are oxygenated derivatives (epoxy, keto or hydroxyl groups) of carotenes; for example: lutein, zeaxanthin. The carotenoid composition varies from species to species; the concentration and composition of xanthophylls are affected by light intensity and the accumulation of specific carotenoids in fruit and flower chromoplasts is a highly, developmentally regulated process [PMID 12232210, 8485401]. Important carotenoids variations are observed during fruit ripening (for review, see [PMID 10205893]). Higher plant chloroplasts typically accumulate lutein, β-carotene, violaxanthin and neoxanthin in the thylakoid membrane-bound photosystems [PMID 1885603]. β-Carotene is generally found in the reaction center where it plays a critical photoprotective role by quenching triplet chlorophyll and singlet oxygen, and can undergo rapid degradation during photooxidation. Adjacent to the reaction centers, in the core complex proteins, β-carotene and lutein can be found [PMID 1885603, 8444169]. Finally, the surrounding antenna complexes contain xanthophylls (lutein, violaxanthin and neoxanthin) [PMID 1885603, 8444169]. In the chromoplasts of ripening fruits and flower petals, and in the chloroplasts of senescing leaves, the carotenoids are found in membranes or in oil bodies or other structures within the stroma. This pathway: Carotenes are oxygenated in various ways (hydroxylation, epoxydation, de-epoxidation) to form xanthophylls which comprise most of the carotenoid pigments in the thylakoid membranes. Hydroxylations play an important role in the oxygenation of carotenes and are catalyzed by hydroxylases acting specifically onto β or ε rings. It has been postulated that the regulation of ε-cyclase, possibly through control of gene expression, determines xanthophylls composition in leaves and other plant tissues, since its products (δ-carotene) is destined to the α-carotene branch [PMID 10205893]. Zeaxanthin is one of the most common carotenoid alcohols found in nature. It is the pigment that gives corn, saffron, and many other plants their characteristic color. Zeaxanthin breaks down to form picrocrocin and safranal, which are responsible for the taste and aroma of saffron.
